Organism: Methanosalsum zhilinae DSM 4017, genome GCF_000217995.1 (Euryarchaeota); 1 of 5 orthologous groups of one pathway present.

- Lpd, Dihydrolipoyl dehydrogenase (COG1249; EC 1.8.1.4): MZHIL_RS08195 (WP_013898903.1, 663 aa), MZHIL_RS08220 (WP_013898908.1, 445 aa), MZHIL_RS09900 (WP_013899240.1, 475 aa)
  N(6)-[(R)-dihydrolipoyl]-L-lysyl-[protein] + NAD(+) = N(6)-[(R)-lipoyl]-L-lysyl-[protein] + NADH + H(+)
Not found in this genome: GcvP1 (COG0403), GcvP2 (COG1003), GcvT (COG0404), GcvH (COG0509)

Pathway or system: Glycine cleavage.
